Amino acid metabolism > biosynthesis > pyruvate family > pyruvate-derived amino acids > leucine > isopropylmalate isomerase heterodimer > small subunit
Ananas comosus, MapMan bin assignment (PLAZA 5.0)

Identifier: 4.1.3.2.5.2.2
Parent bin: Amino acid metabolism > biosynthesis > pyruvate family > pyruvate-derived amino acids > leucine > isopropylmalate isomerase heterodimer

Genes assigned to this bin (1):
- LOC109707740 (3-isopropylmalate dehydratase small subunit 3-like)
